Organism: Bacillus anthracis Ames, genome GCF_000007845.1 (Bacilli); 9 of 11 orthologous groups of one pathway present.

- Cdd, Cytidine deaminase (COG0295; EC 3.5.4.5): BA_RS09180 (WP_000358536.1, 131 aa), BA_RS13625 (WP_000942266.1, 143 aa), BA_RS17395 (WP_001019670.1, 142 aa), BA_RS21280 (WP_001086294.1, 132 aa)
  (1) cytidine + H2O + H(+) = uridine + NH4(+). (2) 2'-deoxycytidine + H2O + H(+) = 2'-deoxyuridine + NH4(+)
- SsnA, Cytosine deaminase (COG0402; EC 3.5.4.1): BA_RS09055 (WP_003287764.1, 441 aa), BA_RS22225 (WP_001178581.1, 414 aa), BA_RS22230 (WP_000114210.1, 416 aa)
  cytosine + H2O + H(+) = uracil + NH4(+)
- Upp, Uracil phosphoribosyltransferase (COG0035; EC 2.4.2.9): BA_RS26195 (WP_000517539.1, 209 aa)
  UMP + diphosphate = 5-phospho-alpha-D-ribose 1-diphosphate + uracil
- PyrR, Uracil phosphoribosyltransferase (COG2065; EC 2.4.2.9): BA_RS18945 (WP_001156491.1, 180 aa)
  UMP + diphosphate = 5-phospho-alpha-D-ribose 1-diphosphate + uracil
- Udk, Uridine kinase (COG0572; EC 2.7.1.48): BA_RS12235 (WP_001036638.1, 186 aa), BA_RS14325 (WP_000106100.1, 193 aa), BA_RS14605 (WP_000088050.1, 223 aa), BA_RS21665 (WP_000537086.1, 212 aa)
  (1) uridine + ATP = UMP + ADP + H(+). (2) cytidine + ATP = CMP + ADP + H(+)
- DeoA, Thymidine phosphorylase (COG0213; EC 2.4.2.4): BA_RS09175 (WP_001995447.1, 433 aa), BA_RS20240 (WP_001243065.1, 434 aa)
  thymidine + phosphate = 2-deoxy-alpha-D-ribose 1-phosphate + thymine
- NrdB, Ribonucleotide reductase beta subunit (COG0208; EC 1.17.4.1): BA_RS06760 (WP_001203038.1, 322 aa)
  a 2'-deoxyribonucleoside 5'-diphosphate + [thioredoxin]-disulfide + H2O = a ribonucleoside 5'-diphosphate + [thioredoxin]-dithiol
- Tdk, Thymidine kinase (COG1435; EC 2.7.1.21): BA_RS26270 (WP_000280866.1, 194 aa)
  thymidine + ATP = dTMP + ADP + H(+)
- URH1, Pyrimidine-specific ribonucleoside hydrolase (COG1957; EC 3.2.2.8): BA_RS11520 (WP_003157598.1, 313 aa), BA_RS13780 (WP_000029498.1, 321 aa), BA_RS16985 (WP_002003252.1, 326 aa), BA_RS25185 (WP_001125043.1, 316 aa)
  a pyrimidine ribonucleoside + H2O = a pyrimidine nucleobase + D-ribose
Not found in this genome: NrdA (COG0209), Udp (COG2820)

Pathway or system: Pyrimidine salvage.
